Glycogen biosynthesis in Streptococcus massiliensis

Class: Glycan biosynthesis. Proteins placed by automatic annotation (unreviewed entries).

Member: glucose-1-phosphate adenylyltransferase (EC 2.7.7.27). Genes: glgC (NCTC13765_01374, A0A380KY24)
  alpha-D-glucose 1-phosphate + ATP + H(+) = ADP-alpha-D-glucose + diphosphate [RHEA:12120]
Member: starch synthase (EC 2.4.1.21). Genes: glgA (NCTC13765_01376, A0A380KZ19)
  [(1->4)-alpha-D-glucosyl](n) + ADP-alpha-D-glucose = [(1->4)-alpha-D-glucosyl](n+1) + ADP + H(+) [RHEA:18189]
Other members. Genes: glgB (NCTC13765_01373, A0A380KY21)
